Protein translocation > nucleus > nucleocytoplasmic transport > cargo receptor activities > import karyopherin (IMB1)
Oryza brachyantha, MapMan bin assignment (PLAZA 5.0)

Identifier: 23.5.1.2.2
Parent bin: Protein translocation > nucleus > nucleocytoplasmic transport > cargo receptor activities

Genes assigned to this bin (3):
- LOC102701403 (importin subunit beta-1)
- LOC102710854 (importin subunit beta-1-like)
- LOC102716688 (importin subunit beta-1)
